Organism: Secale cereale
Source: MapMan bin assignment (PLAZA 5.0)

Factor (1):
GWHGASIY019945

PES-BOP1-WDR12 (PeBoW) complex (5):
GWHGASIY007430, GWHGASIY017474, GWHGASIY017480, GWHGASIY018213, GWHGASIY027917

ARPF2-ARRS1 complex (7):
GWHGASIY000660, GWHGASIY001236, GWHGASIY015470, GWHGASIY017366, GWHGASIY026171, GWHGASIY030709, GWHGASIY030753

Factor (1):
GWHGASIY005668

Factor (1):
GWHGASIY039981

Regulatory GTPase (3):
GWHGASIY021212, GWHGASIY021203, GWHGASIY024104

Regulatory GTPase (1):
GWHGASIY031611

Factor (2):
GWHGASIY029092, GWHGASIY029736

Factor (1):
GWHGASIY008048

Factor (1):
GWHGASIY022069

Factor (1):
GWHGASIY037572

Factor (3):
GWHGASIY003151, GWHGASIY019236, GWHGASIY002954

Factor (4):
GWHGASIY007449, GWHGASIY018986, GWHGASIY023777, GWHGASIY042681

Factor (2):
GWHGASIY001062 GWHGASIY001209

Regulatory GTPase (2):
GWHGASIY006395, GWHGASIY006388

MapMan bin: Protein biosynthesis > ribosome biogenesis > large ribosomal subunit (LSU) > LSU processome > pre-60S ribosomal subunit nuclear assembly
Identifier: 17.1.2.2.1
Parent bin: Protein biosynthesis > ribosome biogenesis > large ribosomal subunit (LSU) > LSU processome
Child terms with annotated genes: Protein biosynthesis > ribosome biogenesis > large ribosomal subunit (LSU) > LSU processome > pre-60S ribosomal subunit nuclear assembly > assembly factor (SSF1) (1); Protein biosynthesis > ribosome biogenesis > large ribosomal subunit (LSU) > LSU processome > pre-60S ribosomal subunit nuclear assembly > PES-BOP1-WDR12 (PeBoW) complex (5); Protein biosynthesis > ribosome biogenesis > large ribosomal subunit (LSU) > LSU processome > pre-60S ribosomal subunit nuclear assembly > ARPF2-ARRS1 assembly complex (7); Protein biosynthesis > ribosome biogenesis > large ribosomal subunit (LSU) > LSU processome > pre-60S ribosomal subunit nuclear assembly > assembly factor (NLE) (1); Protein biosynthesis > ribosome biogenesis > large ribosomal subunit (LSU) > LSU processome > pre-60S ribosomal subunit nuclear assembly > assembly factor (RID3) (1); Protein biosynthesis > ribosome biogenesis > large ribosomal subunit (LSU) > LSU processome > pre-60S ribosomal subunit nuclear assembly > regulatory GTPase (NOG1) (3); Protein biosynthesis > ribosome biogenesis > large ribosomal subunit (LSU) > LSU processome > pre-60S ribosomal subunit nuclear assembly > regulatory GTPase (NUG2) (1); Protein biosynthesis > ribosome biogenesis > large ribosomal subunit (LSU) > LSU processome > pre-60S ribosomal subunit nuclear assembly > assembly factor (NOP4) (2); Protein biosynthesis > ribosome biogenesis > large ribosomal subunit (LSU) > LSU processome > pre-60S ribosomal subunit nuclear assembly > assembly factor (NSA1) (1); Protein biosynthesis > ribosome biogenesis > large ribosomal subunit (LSU) > LSU processome > pre-60S ribosomal subunit nuclear assembly > assembly factor (RPF1) (1); Protein biosynthesis > ribosome biogenesis > large ribosomal subunit (LSU) > LSU processome > pre-60S ribosomal subunit nuclear assembly > assembly factor (EBP2) (1); Protein biosynthesis > ribosome biogenesis > large ribosomal subunit (LSU) > LSU processome > pre-60S ribosomal subunit nuclear assembly > assembly factor (NOP16) (3); Protein biosynthesis > ribosome biogenesis > large ribosomal subunit (LSU) > LSU processome > pre-60S ribosomal subunit nuclear assembly > assembly factor (NOP15) (4); Protein biosynthesis > ribosome biogenesis > large ribosomal subunit (LSU) > LSU processome > pre-60S ribosomal subunit nuclear assembly > assembly factor (SMO4) (2); Protein biosynthesis > ribosome biogenesis > large ribosomal subunit (LSU) > LSU processome > pre-60S ribosomal subunit nuclear assembly > regulatory GTPase (NUG1/NSN1) (2)
